Pentose phosphate pathway in Brachyspira aalborgi PC4597II
Subsystem of AGORA2 Brachyspira aalborgi PC4597II, a genome-scale metabolic model of Brachyspira aalborgi PC4597II, version 2.01. It holds 15 reactions and 14 genes.

- ATP + 2-deoxy-D-ribose → 2-deoxy-D-ribose 5-phosphate(2-) + ADP + H+ in the cytosol. Deoxyribokinase (EC 2.7.1.15), encoded by Brachyspira_aalborgi_PC4597II__.RAST.CDS.2296.
- 2-deoxy-D-ribose 5-phosphate(2-) ⇌ Acetaldehyde + Glyceraldehyde 3-phosphate in the cytosol. 2-Deoxy-D-ribose-5-phosphate acetaldehyde-lyase (EC 4.1.2.4), encoded by Brachyspira_aalborgi_PC4597II__.RAST.CDS.2153.
- 2-Dehydro-3-deoxy-D-gluconate 6-phosphate ⇌ Glyceraldehyde 3-phosphate + Pyruvate in the cytosol. 2-dehydro-3-deoxy-D-gluconate-6-phosphate (EC 4.1.2.14), encoded by Brachyspira_aalborgi_PC4597II__.RAST.CDS.27 and Brachyspira_aalborgi_PC4597II__.RAST.CDS.27.
- Glyceraldehyde 3-phosphate + Sedoheptulose 7-phosphate ⇌ D-Erythrose 4-phosphate + D-Fructose 6-phosphate in the cytosol. Transaldolase (EC 2.2.1.2), encoded by Brachyspira_aalborgi_PC4597II__.RAST.CDS.1468.
- Sedoheptulose 1,7-bisphosphate ⇌ Dihydroxyacetone phosphate + D-Erythrose 4-phosphate in the cytosol. Sedoheptulose 1,7-bisphosphate D-glyceraldehyde-3-phosphate-lyase (EC 4.1.2.13), encoded by Brachyspira_aalborgi_PC4597II__.RAST.CDS.1616 or Brachyspira_aalborgi_PC4597II__.RAST.CDS.2228.
- D-Erythrose 4-phosphate + D-xylulose 5-phosphate(2-) ⇌ D-Fructose 6-phosphate + Glyceraldehyde 3-phosphate in the cytosol. Transketolase (EC 2.2.1.1), encoded by Brachyspira_aalborgi_PC4597II__.RAST.CDS.2190 or Brachyspira_aalborgi_PC4597II__.RAST.CDS.2189.
- alpha-D-Ribose 5-phosphate + D-xylulose 5-phosphate(2-) ⇌ Glyceraldehyde 3-phosphate + Sedoheptulose 7-phosphate in the cytosol. Transketolase (EC 2.2.1.1), encoded by Brachyspira_aalborgi_PC4597II__.RAST.CDS.2190 or Brachyspira_aalborgi_PC4597II__.RAST.CDS.2189.
- ATP + Sedoheptulose 7-phosphate → ADP + H+ + Sedoheptulose 1,7-bisphosphate in the cytosol. ATPSedoheptulose 7-phosphate 1-phosphotransferase (EC 2.7.1.11), encoded by Brachyspira_aalborgi_PC4597II__.RAST.CDS.224.
- 2-Deoxy-D-ribose 1-phosphate ⇌ 2-deoxy-D-ribose 5-phosphate(2-) in the cytosol. 2-Deoxy-D-Ribose 1-Phosphate 1, 5-Phosphomutase Ec:5.4.2.7, encoded by Brachyspira_aalborgi_PC4597II__.RAST.CDS.1810.
- alpha-D-Ribose 1-phosphate ⇌ alpha-D-Ribose 5-phosphate in the cytosol. Phosphopentomutase (EC 5.4.2.-, 5.4.2.2, 5.4.2.7), encoded by Brachyspira_aalborgi_PC4597II__.RAST.CDS.1810.
- ATP + alpha-D-Ribose 5-phosphate ⇌ AMP + H+ + 5-Phospho-alpha-D-ribose 1-diphosphate in the cytosol. Phosphoribosylpyrophosphate Synthetase (EC 2.7.6.1), encoded by Brachyspira_aalborgi_PC4597II__.RAST.CDS.1826.
- alpha-D-Ribose 5-phosphate ⇌ D-ribulose 5-phosphate(2-) in the cytosol. Ribose-5-Phosphate Isomerase (EC 5.3.1.6), encoded by Brachyspira_aalborgi_PC4597II__.RAST.CDS.194.
- D-ribulose 5-phosphate(2-) ⇌ D-xylulose 5-phosphate(2-) in the cytosol. Ribulose 5-Phosphate 3-Epimerase (EC 5.1.3.1), encoded by Brachyspira_aalborgi_PC4597II__.RAST.CDS.210.
- ATP + D-ribose → ADP + H+ + alpha-D-Ribose 5-phosphate in the cytosol. Ribokinase (EC 2.7.1.15), encoded by Brachyspira_aalborgi_PC4597II__.RAST.CDS.2296.
- ATP + D-ribulose → ADP + H+ + D-ribulose 5-phosphate(2-) in the cytosol. D-Ribulokinase (EC 2.7.1.47), encoded by Brachyspira_aalborgi_PC4597II__.RAST.CDS.2223.

Genes: Brachyspira_aalborgi_PC4597II__.RAST.CDS.2296, Brachyspira_aalborgi_PC4597II__.RAST.CDS.2153, Brachyspira_aalborgi_PC4597II__.RAST.CDS.27, Brachyspira_aalborgi_PC4597II__.RAST.CDS.1616, Brachyspira_aalborgi_PC4597II__.RAST.CDS.2228, Brachyspira_aalborgi_PC4597II__.RAST.CDS.224, Brachyspira_aalborgi_PC4597II__.RAST.CDS.1810, Brachyspira_aalborgi_PC4597II__.RAST.CDS.1826, Brachyspira_aalborgi_PC4597II__.RAST.CDS.2223, Brachyspira_aalborgi_PC4597II__.RAST.CDS.210, Brachyspira_aalborgi_PC4597II__.RAST.CDS.194, Brachyspira_aalborgi_PC4597II__.RAST.CDS.1468, Brachyspira_aalborgi_PC4597II__.RAST.CDS.2190, Brachyspira_aalborgi_PC4597II__.RAST.CDS.2189